A KEGG organism pathway
Organism: Pseudomonas alloputida (Prokaryotes > Bacteria > other Gammaproteobacteria > Pseudomonas)
Genes are placed on KEGG's reference pathway by orthology. The organism may not use every step.

[Reactions]
* L-Tyrosine <=> 3-(4-Hydroxyphenyl)pyruvate. L-Tyrosine + 2-Oxoglutarate <=> 3-(4-Hydroxyphenyl)pyruvate + L-Glutamate (R00734, EC 2.6.1.57, 2.6.1.9). Catalysed by histidinol-phosphate aminotransferase: hisC (LU682_005155); aromatic-amino-acid transaminase: LU682_012050, LU682_021195.
* Prephenate => 3-(4-Hydroxyphenyl)pyruvate. Prephenate + NAD+ <=> 3-(4-Hydroxyphenyl)pyruvate + CO2 + NADH + H+ (R01728, EC 1.3.1.12). Catalysed by cyclohexadieny/prephenate dehydrogenase / 3-phosphoshikimate 1-carboxyvinyltransferase: LU682_022035.

This pathway is Novobiocin biosynthesis - Pseudomonas alloputida.
KEGG pathway pald00401
Class: Metabolism > Biosynthesis of other secondary metabolites
